Glutathione redox reactions I

Organism: Secale cereale
Source: Plant Reactome R-SCR-1119437

Inferred computationally, by protein orthology, from the curated rice pathway; names of forms and residue numbers follow that pathway's proteins.

Part of: Cofactor biosyntheses

Steps in order:

Step 1. glutathione peroxidase
Inputs: H2O2 + 2 GSH
Outputs: GSSG + 2 H2O
Location: cytosol
Catalysed by: Glutathione peroxidase., glutathione peroxidase activity (EC 1.11.1.9)
Where:
  GSH = glutathionate(1-)
  GSSG = glutathione disulfide(2-)
  Glutathione peroxidase. = any of SECCE4Rv1G0234150, SECCE2Rv1G0116710, SECCE6Rv1G0401400
Followed by: step 2

Step 2. Glutathione-disulfide reductase
Inputs: GSSG + NADPH + H+
Outputs: 2 GSH + NADP+
Location: cytosol
Catalysed by: Glutathione-disulfide reductase., glutathione-disulfide reductase (NADPH) activity (EC 1.8.1.7)
Where:
  Glutathione-disulfide reductase. = any of SECCE6Rv1G0421250, SECCE7Rv1G0468310
Followed by: step 1

Participating genes (5): SECCE2Rv1G0116710, SECCE4Rv1G0234150, SECCE6Rv1G0401400, SECCE6Rv1G0421250, SECCE7Rv1G0468310